# Vitamin B6 metabolism - Palleronia sp. LCG004
KEGG pathway plcg00750
Organism: Palleronia sp. LCG004 (Prokaryotes > Bacteria > Alphaproteobacteria > Palleronia)
Genes are placed on KEGG's reference pathway by orthology. The organism may not use every step.
Class: Metabolism > Metabolism of cofactors and vitamins

## Pyridoxal phosphate biosynthesis, erythrose-4P => pyridoxal-P (module M00124, partly present)
(1) D-Erythrose 4-phosphate <=> 4-Phospho-D-erythronate. Reaction R01825. No gene is listed for this step.
(2) 4-Phospho-D-erythronate <=> 2-Oxo-3-hydroxy-4-phosphobutanoate. Reaction R04210. No gene is listed for this step.
(3) 2-Oxo-3-hydroxy-4-phosphobutanoate <=> O-Phospho-4-hydroxy-L-threonine. O-Phospho-4-hydroxy-L-threonine + 2-Oxoglutarate <=> 2-Oxo-3-hydroxy-4-phosphobutanoate + L-Glutamate (R05085, EC 2.6.1.52). Catalysed by phosphoserine aminotransferase: RVY76_10995.
(4) O-Phospho-4-hydroxy-L-threonine => 2-Amino-3-oxo-4-phosphonooxybutyrate. O-Phospho-4-hydroxy-L-threonine + NAD+ <=> 2-Amino-3-oxo-4-phosphonooxybutyrate + NADH + H+ (R05681, EC 1.1.1.262). Catalysed by 4-hydroxythreonine-4-phosphate dehydrogenase: pdxA (RVY76_09060).
(5) 2-Amino-3-oxo-4-phosphonooxybutyrate => 3-Amino-2-oxopropyl phosphate. 2-Amino-3-oxo-4-phosphonooxybutyrate <=> 3-Amino-2-oxopropyl phosphate + CO2 (R07406, EC 1.1.1.262). Catalysed by 4-hydroxythreonine-4-phosphate dehydrogenase: pdxA.
(6) 3-Amino-2-oxopropyl phosphate => Pyridoxine phosphate. 3-Amino-2-oxopropyl phosphate + 1-Deoxy-D-xylulose 5-phosphate <=> Pyridoxine phosphate + Orthophosphate + 2 H2O (R05838, EC 2.6.99.2). Catalysed by pyridoxine 5-phosphate synthase: RVY76_12035.
(7) Pyridoxine phosphate => Pyridoxal phosphate. Pyridoxine phosphate + Oxygen <=> Hydrogen peroxide + Pyridoxal phosphate (R00278, EC 1.4.3.5). Catalysed by pyridoxamine 5'-phosphate oxidase: RVY76_08190, pdxH (RVY76_09275).

## Further reactions
- O-Phospho-4-hydroxy-L-threonine => 4-Hydroxy-L-threonine. O-Phospho-4-hydroxy-L-threonine + H2O <=> 4-Hydroxy-L-threonine + Orthophosphate (R05086, EC 4.2.3.1). Catalysed by threonine synthase: RVY76_06800, thrC (RVY76_11580).
- Pyridoxine <=> Pyridoxal. Pyridoxine + Oxygen <=> Pyridoxal + Hydrogen peroxide (R01711, EC 1.4.3.5). Catalysed by pyridoxamine 5'-phosphate oxidase: RVY76_08190, pdxH.
- Pyridoxamine phosphate => Pyridoxal phosphate. Pyridoxamine phosphate + H2O + Oxygen <=> Pyridoxal phosphate + Ammonia + Hydrogen peroxide (R00277, EC 1.4.3.5). Catalysed by pyridoxamine 5'-phosphate oxidase: RVY76_08190, pdxH.
- Pyridoxamine <=> Pyridoxal. Pyridoxamine + H2O + Oxygen <=> Pyridoxal + Ammonia + Hydrogen peroxide (R01710, EC 1.4.3.5). Catalysed by pyridoxamine 5'-phosphate oxidase: RVY76_08190, pdxH.
